Cobalamin transport and metabolism - Mycolicibacterium brumae
KEGG pathway mbrm04980
Organism: Mycolicibacterium brumae (Prokaryotes > Bacteria > Actinomycetota > Mycolicibacterium)
Genes are placed on KEGG's reference pathway by orthology. The organism may not use every step.
Only part of this genome's gene assignments is listed here.
Class: Organismal Systems > Digestive system

Interactions and regulation (reference wiring, genes placed by orthology)
- Cobamide coenzyme activates scpA/mutA.
- Cobamide coenzyme binds meaB.
- meaB binds scpA/mutA.

Genes
- metH (L2Z93_001539): 5-methyltetrahydrofolate--homocysteine methyltransferase [K00548; EC 2.1.1.13]
- scpA (L2Z93_002110): methylmalonyl-CoA mutase [K01847; EC 5.4.99.2]
- mutA (L2Z93_002111): methylmalonyl-CoA mutase [K01847; EC 5.4.99.2]
- meaB (L2Z93_002109): GTPase [K07588; EC 3.6.5.-]
